Protein modification > phosphorylation > TKL protein kinase superfamily > receptor-like protein kinase (RLCK-XII)
Vanilla planifolia, MapMan bin assignment (PLAZA 5.0)

Identifier: 18.4.1.42
Parent bin: Protein modification > phosphorylation > TKL protein kinase superfamily

Genes assigned to this bin (5):
HPP92_001737, HPP92_002738, HPP92_003506, HPP92_014793, HPP92_015504
